1,4-dihydroxy-2-naphthoate biosynthesis in Modestobacter caceresii

Class: Quinol/quinone metabolism. Proteins placed by automatic annotation (unreviewed entries).

Sub-pathway: 1,4-dihydroxy-2-naphthoate from chorismate
Step 2 of 7: 2-succinyl-5-enolpyruvyl-6-hydroxy-3-cyclohexene-1-carboxylic-acid synthase (EC 2.2.1.9). Genes: menD (IN07_02355, A0A098YD91)
  isochorismate + 2-oxoglutarate + H(+) = 5-enolpyruvoyl-6-hydroxy-2-succinyl-cyclohex-3-ene-1-carboxylate + CO2 [RHEA:25593]
Step 4 of 7: o-succinylbenzoate synthase (EC 4.2.1.113). Genes: menC (IN07_02350, A0A098YD21)
  (1R,6R)-6-hydroxy-2-succinyl-cyclohexa-2,4-diene-1-carboxylate = 2-succinylbenzoate + H2O [RHEA:10196]
Step 6 of 7: 1,4-dihydroxy-2-naphthoyl-CoA synthase (EC 4.1.3.36). Genes: menB (IN07_10720, A0A098YAB5)
  2-succinylbenzoyl-CoA + H(+) = 1,4-dihydroxy-2-naphthoyl-CoA + H2O [RHEA:26562]

Not placed at a step:
Other members. Genes: IN07_13080 (A0A098Y5M8)
